# Enzyme classification > EC_1 oxidoreductases > EC_1.10 oxidoreductase acting on diphenol or related substance as donor

Organism: Asparagus officinalis
Source: MapMan bin assignment (PLAZA 5.0)

Genes assigned to this bin (38):
- evm.TU.AsparagusV1_01.1646.V1.1
- evm.TU.AsparagusV1_01.2404.V1.1
- evm.TU.AsparagusV1_01.2930.V1.1
- evm.TU.AsparagusV1_01.3615.V1.1
- evm.TU.AsparagusV1_02.1425.V1.1
- evm.TU.AsparagusV1_03.1169.V1.1
- evm.TU.AsparagusV1_03.122.V1.1
- evm.TU.AsparagusV1_03.123.V1.1
- evm.TU.AsparagusV1_03.168.V1.1
- evm.TU.AsparagusV1_03.2252.V1.1
- evm.TU.AsparagusV1_04.2336.V1.1
- evm.TU.AsparagusV1_04.305.V1.1
- evm.TU.AsparagusV1_04.3422.V1.1
- evm.TU.AsparagusV1_04.3424.V1.1
- evm.TU.AsparagusV1_04.814.V1.1
- evm.TU.AsparagusV1_05.319.V1.1
- evm.TU.AsparagusV1_05.320.V1.1
- evm.TU.AsparagusV1_05.321.V1.1
- evm.TU.AsparagusV1_05.471.V1.1
- evm.TU.AsparagusV1_06.168.V1.1
- evm.TU.AsparagusV1_07.1237.V1.1
- evm.TU.AsparagusV1_07.150.V1.1
- evm.TU.AsparagusV1_07.1747.V1.1
- evm.TU.AsparagusV1_07.1748.V1.1
- evm.TU.AsparagusV1_07.3047.V1.1
- evm.TU.AsparagusV1_07.33.V1.1
- evm.TU.AsparagusV1_07.35.V1.1
- evm.TU.AsparagusV1_07.53.V1.1
- evm.TU.AsparagusV1_08.249.V1.1
- evm.TU.AsparagusV1_08.2492.V1.1
- evm.TU.AsparagusV1_08.2493.V1.1
- evm.TU.AsparagusV1_08.3065.V1.1
- evm.TU.AsparagusV1_08.3389.V1.1
- evm.TU.AsparagusV1_08.3542.V1.1
- evm.TU.AsparagusV1_08.3543.V1.1
- evm.TU.AsparagusV1_10.1032.V1.1
- evm.TU.AsparagusV1_10.1033.V1.1
- evm.TU.AsparagusV1_10.292.V1.1

Identifier: 50.1.10
Parent bin: Enzyme classification > EC_1 oxidoreductases
